Multi-process regulation > UPR (Unfolded Protein Response) signalling > S1P/S2P-bZIP17/28 pathway
Oryza sativa Japonica Group, MapMan bin assignment (MapMan store resource 541)

Identifier: 27.11.2
Parent bin: Multi-process regulation > UPR (Unfolded Protein Response) signalling
Child terms with annotated genes: Multi-process regulation > UPR (Unfolded Protein Response) signalling > S1P/S2P-bZIP17/28 pathway > transcription factor protease (S1P) (1); Multi-process regulation > UPR (Unfolded Protein Response) signalling > S1P/S2P-bZIP17/28 pathway > transcription factor protease (S2P) (1); Multi-process regulation > UPR (Unfolded Protein Response) signalling > S1P/S2P-bZIP17/28 pathway > transcription factor (bZIP17/28) (3); Multi-process regulation > UPR (Unfolded Protein Response) signalling > S1P/S2P-bZIP17/28 pathway > regulatory co-chaperone (BAG7) (2)

Multi-process regulation > UPR (Unfolded Protein Response) signalling > S1P/S2P-bZIP17/28 pathway > transcription factor protease (S1P) (1):
LOC4340224

Multi-process regulation > UPR (Unfolded Protein Response) signalling > S1P/S2P-bZIP17/28 pathway > transcription factor protease (S2P) (1):
LOC4324173

Multi-process regulation > UPR (Unfolded Protein Response) signalling > S1P/S2P-bZIP17/28 pathway > transcription factor (bZIP17/28) (3):
BZIP39 LOC4341554 LOC4344086

Multi-process regulation > UPR (Unfolded Protein Response) signalling > S1P/S2P-bZIP17/28 pathway > regulatory co-chaperone (BAG7) (2):
- LOC4328013 (BAG family molecular chaperone regulator 7)
- LOC4339855 (BAG family molecular chaperone regulator 7)
